Tetrahydrofolate biosynthesis in Desulfitobacterium hafniense DCB-2

Class: Cofactor biosynthesis. Proteins placed by automatic annotation (unreviewed entries).

Sub-pathway: 2-amino-4-hydroxy-6-hydroxymethyl-7,8-dihydropteridine diphosphate from 7,8-dihydroneopterin triphosphate
Step 3 of 4: dihydroneopterin aldolase (EC 4.1.2.25). Genes: Dhaf_0152 (B8FZD7)
  7,8-dihydroneopterin = 6-hydroxymethyl-7,8-dihydropterin + glycolaldehyde [RHEA:10540]
Step 4 of 4: 2-amino-4-hydroxy-6-hydroxymethyldihydropteridine diphosphokinase (EC 2.7.6.3). Genes: Dhaf_0153 (B8FZD8)
  6-hydroxymethyl-7,8-dihydropterin + ATP = (7,8-dihydropterin-6-yl)methyl diphosphate + AMP + H(+) [RHEA:11412]

Sub-pathway: 7,8-dihydrofolate from 2-amino-4-hydroxy-6-hydroxymethyl-7,8-dihydropteridine diphosphate and 4-aminobenzoate
Step 1 of 2: dihydropteroate synthase (EC 2.5.1.15). Genes: Dhaf_0151 (B8FZD6)
  (7,8-dihydropterin-6-yl)methyl diphosphate + 4-aminobenzoate = 7,8-dihydropteroate + diphosphate [RHEA:19949]
